MapMan bin: Phytohormone action > strigolactone > perception and signal transduction > signal transducer (KUF1)
Species: Setaria viridis
Database: MapMan bin assignment (PLAZA 5.0)
Identifier: 11.9.2.4
Parent bin: Phytohormone action > strigolactone > perception and signal transduction

Genes assigned to this bin (1):
- LOC117851838 (F-box/kelch-repeat protein SKIP25)
